DNA damage response > homologous recombination repair (HR) > BRCC DNA-damage response complex > component NBA1
Chara braunii, MapMan bin assignment (PLAZA 5.0)

Identifier: 14.3.2.5
Parent bin: DNA damage response > homologous recombination repair (HR) > BRCC DNA-damage response complex

Genes assigned to this bin (1):
- CBR_g6395
